One subsystem of EMBL GEMs Streptomyces xiamenensis 318, a genome-scale metabolic model of Streptomyces xiamenensis 318: 10 reactions and 9 genes.
The model file names no subsystems; reactions are grouped by the subsystem or pathway that their identifiers have in BiGG, VMH, KEGG or MetaCyc, so a group may be only a fragment of its pathway.

- Coenzyme A + H2O => 2 H+ + Pantetheine 4'-phosphate + Adenosine 3',5'-bisphosphate in the cytosol. Acyl Carrier Protein Synthase (EC 3.6.1.-), encoded by SXIM_RS12150 [WP_030735425_1].
- Chorismate + H+ + IMP + Phosphoenolpyruvate => CO2 + 2 Phosphate + Pyruvate + Futalosine in the cytosol. Futalosine synthase, encoded by SXIM_RS10910 [WP_030736630_1].
- H2O + Futalosine => Hypoxanthine + De-hypoxanthine futalosine in the cytosol. Futalosine hydrolase (EC 3.2.2.26), encoded by SXIM_RS15920 [WP_046724457_1].
- 2 S-Adenosyl-L-methionine + 2 Flavodoxin reduced + De-hypoxanthine futalosine => 2 5'-Deoxyadenosine + 2 Flavodoxin semi oxidized + 2 L-Methionine + Cyclic de-hypoxanthine futalosine in the cytosol. Dehypoxanthinylfutalosine cyclase, encoded by mqnC [WP_030736624_1] or mqnE [WP_030736649_1].
- Cyclic de-hypoxanthine futalosine => 1,4-Dihydroxy-2-naphthoate + D-Glyceraldehyde in the cytosol. 1,4-dihydroxy-6-naphthoate synthase, encoded by SXIM_RS15915 [WP_046724456_1].
- 4-Amino-5-hydroxymethyl-2-methylpyrimidine + CTP => 4-Amino-2-methyl-5-phosphomethylpyrimidine + CDP + H+ in the cytosol. Hydroxymethylpyrimidine kinase (CTP), encoded by thiD [WP_046724922_1].
- 4-Amino-5-hydroxymethyl-2-methylpyrimidine + UTP => 4-Amino-2-methyl-5-phosphomethylpyrimidine + H+ + UDP in the cytosol. Hydroxymethylpyrimidine kinase (UTP), encoded by thiD [WP_046724922_1].
- 4-Amino-5-hydroxymethyl-2-methylpyrimidine + GTP => 4-Amino-2-methyl-5-phosphomethylpyrimidine + GDP + H+ in the cytosol. Hydroxymethylpyrimidine kinase (GTP), encoded by thiD [WP_046724922_1].
- 2-C-methyl-D-erythritol 2,4-cyclodiphosphate + H+ + Ferredoxin (reduced form 4:2) => 1-hydroxy-2-methyl-2-(E)-butenyl 4-diphosphate + H2O + Ferredoxin (oxidized form 4:2) in the cytosol. 2C-methyl-D-erythritol 2,4 cyclodiphosphate dehydratase, encoded by ispG [WP_046724952_1].
- D-4'-Phosphopantothenate + CTP + L-Cysteine => N-((R)-4-Phosphopantothenoyl)-L-cysteine + CDP + H+ + Phosphate in the cytosol. Phosphopantothenate-cysteine ligase (EC 6.3.2.5), encoded by coaBC [WP_030727038_1].

Subsystem: Vitamins and Cofactor Biosynthesis